# Phytohormone action > strigolactone > biosynthesis > carotenoid cleavage dioxygenase (CCD8)

Organism: Ceratophyllum demersum
Source: MapMan bin assignment (PLAZA 5.0)

Genes assigned to this bin (2):
- CDE02G4197
- CDE08G1231

Identifier: 11.9.1.3
Parent bin: Phytohormone action > strigolactone > biosynthesis
